MapMan bin: Enzyme classification > EC_1 oxidoreductases > EC_1.4 oxidoreductase acting on CH-NH2 group of donor
Species: Chenopodium quinoa
Database: MapMan bin assignment (MapMan store resource 546)
Identifier: 50.1.4
Parent bin: Enzyme classification > EC_1 oxidoreductases

Genes assigned to this bin (5):
- aur62005455-ra
- aur62018342-ra
- aur62019003-ra
- aur62024289-ra
- aur62027845-ra
